Carbapenem biosynthesis - Sphingorhabdus sp. YGSMI21
KEGG pathway sphy00332
Organism: Sphingorhabdus sp. YGSMI21 (Prokaryotes > Bacteria > Alphaproteobacteria > Sphingorhabdus)
The steps and any description are KEGG's general ones. This genome's genes are matched to them by orthology.
Class: Metabolism > Biosynthesis of other secondary metabolites

Reactions:
L-Glutamate => L-Glutamyl 5-phosphate. ATP + L-Glutamate <=> ADP + L-Glutamyl 5-phosphate (R00239, EC 2.7.2.11). Catalysed by glutamate 5-kinase: proB (CHN51_02295), CHN51_03000.
L-Glutamyl 5-phosphate => L-Glutamate 5-semialdehyde. L-Glutamate 5-semialdehyde + Orthophosphate + NADP+ <=> L-Glutamyl 5-phosphate + NADPH + H+ (R03313, EC 1.2.1.41). Catalysed by glutamate-5-semialdehyde dehydrogenase: CHN51_06325.
